Pathway: Folate biosynthesis - Tenacibaculum jejuense
KEGG pathway tje00790
Organism: Tenacibaculum jejuense (Prokaryotes > Bacteria > Bacteroidota > Tenacibaculum)
Derived from the reference map by orthology, which does not show that the pathway is active here.
Class: Metabolism > Metabolism of cofactors and vitamins

Molybdenum cofactor biosynthesis, GTP => molybdenum cofactor (module M00880, complete in this genome)
1. GTP => (8S)-3',8-Cyclo-7,8-dihydroguanosine 5'-triphosphate. GTP + S-Adenosyl-L-methionine + Reduced acceptor <=> (8S)-3',8-Cyclo-7,8-dihydroguanosine 5'-triphosphate + 5'-Deoxyadenosine + L-Methionine + Acceptor (R09394, EC 4.1.99.22). Catalysed by GTP 3',8-cyclase: TJEJU_3345.
2. (8S)-3',8-Cyclo-7,8-dihydroguanosine 5'-triphosphate => Precursor Z. (8S)-3',8-Cyclo-7,8-dihydroguanosine 5'-triphosphate + H2O <=> Precursor Z + Diphosphate (R11372, EC 4.6.1.17). Catalysed by cyclic pyranopterin monophosphate synthase: TJEJU_3346.
3. Precursor Z => Molybdopterin. Precursor Z + 2 Thiocarboxy-[sulfur-carrier protein] <=> Molybdopterin + 2 Sulfur-carrier protein (R09395, EC 2.8.1.12). Catalysed by molybdopterin synthase catalytic subunit: TJEJU_3347.
4. Molybdopterin => Adenylated molybdopterin. ATP + Molybdopterin <=> Diphosphate + Adenylated molybdopterin (R09726, EC 2.7.7.75). Catalysed by molybdopterin adenylyltransferase: mogA (TJEJU_2279).
5. Adenylated molybdopterin => Molybdoenzyme molybdenum cofactor. Adenylated molybdopterin + Molybdate <=> Molybdoenzyme molybdenum cofactor + AMP + H2O (R09735, EC 2.10.1.1). Catalysed by molybdopterin molybdotransferase: moeA (TJEJU_2604), TJEJU_3351.

Tetrahydrofolate biosynthesis, GTP => THF (module M00126, partly present)
1. GTP => Formamidopyrimidine nucleoside triphosphate. GTP + H2O <=> Formamidopyrimidine nucleoside triphosphate (R00428, EC 3.5.4.16). Catalysed by GTP cyclohydrolase IA: folE1 (TJEJU_3204), folE2 (TJEJU_4133).
2. Formamidopyrimidine nucleoside triphosphate => 2,5-Diaminopyrimidine nucleoside triphosphate. Formamidopyrimidine nucleoside triphosphate + H2O <=> 2,5-Diaminopyrimidine nucleoside triphosphate + Formate (R05046, EC 3.5.4.16). Catalysed by GTP cyclohydrolase IA: folE1, folE2.
3. 2,5-Diaminopyrimidine nucleoside triphosphate <=> 2,5-Diamino-6-(5'-triphosphoryl-3',4'-trihydroxy-2'-oxopentyl)-amino-4-oxopyrimidine (R05048, EC 3.5.4.16). Catalysed by GTP cyclohydrolase IA: folE1, folE2.
4. 2,5-Diamino-6-(5'-triphosphoryl-3',4'-trihydroxy-2'-oxopentyl)-amino-4-oxopyrimidine => 7,8-Dihydroneopterin 3'-triphosphate. 7,8-Dihydroneopterin 3'-triphosphate + H2O <=> 2,5-Diamino-6-(5'-triphosphoryl-3',4'-trihydroxy-2'-oxopentyl)-amino-4-oxopyrimidine (R04639, EC 3.5.4.16). Catalysed by GTP cyclohydrolase IA: folE1, folE2.
5. 7,8-Dihydroneopterin 3'-triphosphate => Dihydroneopterin phosphate. Reaction R04638. No gene is listed for this step.
6. Dihydroneopterin phosphate => 7,8-Dihydroneopterin. Reaction R04621. No gene is listed for this step.
* Alternative to steps 5-6: 7,8-Dihydroneopterin 3'-triphosphate => 7,8-Dihydroneopterin. 7,8-Dihydroneopterin 3'-triphosphate + 3 H2O <=> 7,8-Dihydroneopterin + 3 Orthophosphate (R04620, EC 3.1.3.1). Catalysed by alkaline phosphatase: phoA (TJEJU_0952); alkaline phosphatase D: TJEJU_0612, TJEJU_2075, TJEJU_3175.
7. 7,8-Dihydroneopterin => 6-(Hydroxymethyl)-7,8-dihydropterin. 7,8-Dihydroneopterin <=> Glycolaldehyde + 6-(Hydroxymethyl)-7,8-dihydropterin (R03504, EC 4.1.2.25). Catalysed by 7,8-dihydroneopterin aldolase/epimerase/oxygenase: folB (TJEJU_0099).
8. 6-(Hydroxymethyl)-7,8-dihydropterin => 6-Hydroxymethyl-7,8-dihydropterin diphosphate. Reaction R03503. No gene is listed for this step.
9. From the product of step 7: 6-(Hydroxymethyl)-7,8-dihydropterin => Dihydropteroate. 6-(Hydroxymethyl)-7,8-dihydropterin + 4-Aminobenzoate <=> Dihydropteroate + H2O (R03066, EC 2.5.1.15). Catalysed by dihydropteroate synthase: folP (TJEJU_3604).
10. From the product of step 8: 6-Hydroxymethyl-7,8-dihydropterin diphosphate => Dihydropteroate. 6-Hydroxymethyl-7,8-dihydropterin diphosphate + 4-Aminobenzoate <=> Diphosphate + Dihydropteroate (R03067, EC 2.5.1.15). Catalysed by dihydropteroate synthase: folP.
11. Dihydropteroate => Dihydrofolate. ATP + Dihydropteroate + L-Glutamate <=> ADP + Orthophosphate + Dihydrofolate (R02237, EC 6.3.2.12, 6.3.2.17). Catalysed by dihydrofolate synthase / folylpolyglutamate synthase: folC (TJEJU_1133).
12. Dihydrofolate <=> Tetrahydrofolate. Tetrahydrofolate + NAD+ <=> Dihydrofolate + NADH + H+ (R00936, EC 1.5.1.3). Catalysed by dihydrofolate reductase: dfrA (TJEJU_0831). Alternatively: Tetrahydrofolate + NADP+ <=> Dihydrofolate + NADPH + H+ (R00939, EC 1.5.1.3). Catalysed by dihydrofolate reductase: dfrA.

PreQ1 biosynthesis, GTP => 7-Aminomethyl-7-deazaguanine (module M00988, partly present)
1. GTP => Formamidopyrimidine nucleoside triphosphate. Reaction R00428 (folE1, folE2), as in step 1 of module M00126.
2. Formamidopyrimidine nucleoside triphosphate => 2,5-Diaminopyrimidine nucleoside triphosphate. Reaction R05046 (folE1, folE2), as in step 2 of module M00126.
3. 2,5-Diaminopyrimidine nucleoside triphosphate => 2,5-Diamino-6-(5'-triphosphoryl-3',4'-trihydroxy-2'-oxopentyl)-amino-4-oxopyrimidine. Reaction R05048 (folE1, folE2), as in step 3 of module M00126.
4. 2,5-Diamino-6-(5'-triphosphoryl-3',4'-trihydroxy-2'-oxopentyl)-amino-4-oxopyrimidine => 7,8-Dihydroneopterin 3'-triphosphate. Reaction R04639 (folE1, folE2), as in step 4 of module M00126.
5. 7,8-Dihydroneopterin 3'-triphosphate => 6-Carboxy-5,6,7,8-tetrahydropterin. 7,8-Dihydroneopterin 3'-triphosphate + H2O <=> 6-Carboxy-5,6,7,8-tetrahydropterin + Acetaldehyde + Triphosphate (R09959, EC 4.1.2.50). Catalysed by 6-pyruvoyltetrahydropterin/6-carboxytetrahydropterin synthase: TJEJU_1535, TJEJU_4143.
6. 6-Carboxy-5,6,7,8-tetrahydropterin => 7-Carboxy-7-carbaguanine. 6-Carboxy-5,6,7,8-tetrahydropterin <=> 7-Carboxy-7-carbaguanine + Ammonia (R10002, EC 4.3.99.3). Catalysed by 7-carboxy-7-deazaguanine synthase: queE (TJEJU_2632).
7. 7-Carboxy-7-carbaguanine => 7-Cyano-7-carbaguanine. Reaction R09978. No gene is listed for this step.
8. 7-Cyano-7-carbaguanine => 7-Aminomethyl-7-carbaguanine. Reaction R07605. No gene is listed for this step.

Further reactions
* GTP => 2,5-Diamino-6-(5-phospho-D-ribosylamino)pyrimidin-4(3H)-one. GTP + 4 H2O <=> Formate + 2,5-Diamino-6-(5-phospho-D-ribosylamino)pyrimidin-4(3H)-one + 2 Orthophosphate (R00425, EC 3.5.4.25). Catalysed by 3,4-dihydroxy 2-butanone 4-phosphate synthase / GTP cyclohydrolase II: ribBA (TJEJU_1786).
* 7,8-Dihydroneopterin 3'-triphosphate => 6-Pyruvoyltetrahydropterin. 7,8-Dihydroneopterin 3'-triphosphate <=> 6-Pyruvoyltetrahydropterin + Triphosphate (R04286, EC 4.2.3.12). Catalysed by 6-pyruvoyltetrahydropterin/6-carboxytetrahydropterin synthase: TJEJU_1535, TJEJU_4143.
* 7,8-Dihydroneopterin => 7,8-Dihydroxanthopterin. 7,8-Dihydroneopterin + Oxygen <=> 7,8-Dihydroxanthopterin + Formate + Glycolaldehyde (R11037, EC 1.13.11.81). Catalysed by 7,8-dihydroneopterin aldolase/epimerase/oxygenase: folB.
* 7,8-Dihydroneopterin <=> 7,8-Dihydromonapterin (R11073, EC 5.1.99.8). Catalysed by 7,8-dihydroneopterin aldolase/epimerase/oxygenase: folB.
* Dihydrofolate <=> Folate. Dihydrofolate + NAD+ <=> Folate + NADH + H+ (R02235, EC 1.5.1.3). Catalysed by dihydrofolate reductase: dfrA.
* Folate => Tetrahydrofolate. Tetrahydrofolate + 2 NAD+ <=> Folate + 2 NADH + 2 H+ (R00937, EC 1.5.1.3). Catalysed by dihydrofolate reductase: dfrA.
* Tetrahydrofolate <=> THF-L-glutamate. ATP + Tetrahydrofolate + L-Glutamate <=> ADP + Orthophosphate + THF-L-glutamate (R00942, EC 6.3.2.17). Catalysed by dihydrofolate synthase / folylpolyglutamate synthase: folC.
* Folate => Tetrahydrofolate. Tetrahydrofolate + 2 NADP+ <=> Folate + 2 NADPH + 2 H+ (R00940, EC 1.5.1.3). Catalysed by dihydrofolate reductase: dfrA.
* Dihydrofolate <=> Folate. Dihydrofolate + NADP+ <=> Folate + NADPH + H+ (R02236, EC 1.5.1.3). Catalysed by dihydrofolate reductase: dfrA.
* Tetrahydrobiopterin => 4a-Hydroxytetrahydrobiopterin. L-Phenylalanine + Tetrahydrobiopterin + Oxygen <=> L-Tyrosine + 4a-Hydroxytetrahydrobiopterin (R07211, EC 1.14.16.1). Catalysed by phenylalanine-4-hydroxylase: phhA (TJEJU_0591).
* 7,8-Dihydrobiopterin => Tetrahydrobiopterin. Tetrahydrobiopterin + NADP+ <=> 7,8-Dihydrobiopterin + NADPH + H+ (R11765, EC 1.5.1.3). Catalysed by dihydrofolate reductase: dfrA.
* Molybdoenzyme molybdenum cofactor => Guanylyl molybdenum cofactor. Molybdoenzyme molybdenum cofactor + GTP <=> Guanylyl molybdenum cofactor + Diphosphate (R11581, EC 2.7.7.77). Catalysed by molybdenum cofactor guanylyltransferase: mobA (TJEJU_2606).
* Molybdoenzyme molybdenum cofactor => Cytidylyl molybdenum cofactor. Molybdoenzyme molybdenum cofactor + CTP <=> Cytidylyl molybdenum cofactor + Diphosphate (R11582, EC 2.7.7.76). Catalysed by molybdenum cofactor cytidylyltransferase: TJEJU_3352.
* Chorismate => 4-Amino-4-deoxychorismate. Chorismate + L-Glutamine <=> 4-Amino-4-deoxychorismate + L-Glutamate (R01716, EC 2.6.1.85). Catalysed by para-aminobenzoate synthetase component I: pabB (TJEJU_0880).
* THF-polyglutamate <=> THF-polyglutamate. ATP + THF-polyglutamate(n) + L-Glutamate <=> ADP + Orthophosphate + THF-polyglutamate(n+1) (R04241, EC 6.3.2.17). Catalysed by dihydrofolate synthase / folylpolyglutamate synthase: folC.

Compounds on the reference map, across all species
GTP; Tetrahydrofolate; 5-Phospho-alpha-D-ribose 1-diphosphate; 4-Hydroxybenzoate; Chorismate; Glycolaldehyde; Dihydrobiopterin; Tetrahydrobiopterin; Dihydrofolate; Folate; 4-Aminobenzoate; Sepiapterin; Dihydropteroate; 5,6,7,8-Tetrahydromethanopterin; 6-(Hydroxymethyl)-7,8-dihydropterin; 2,5-Diamino-6-(5-phospho-D-ribosylamino)pyrimidin-4(3H)-one; Pyrimidodiazepine; 7,8-Dihydrobiopterin; THF-polyglutamate; 6-Pyruvoyltetrahydropterin; 6-Lactoyl-5,6,7,8-tetrahydropterin; 6-Hydroxymethyl-7,8-dihydropterin diphosphate; 7,8-Dihydroneopterin; 7,8-Dihydroneopterin 3'-triphosphate; Formamidopyrimidine nucleoside triphosphate; 2,5-Diaminopyrimidine nucleoside triphosphate; Molybdopterin; Dihydroneopterin phosphate; Neopterin; 7,8-Dihydromethanopterin; 2,5-Diamino-6-(5'-triphosphoryl-3',4'-trihydroxy-2'-oxopentyl)-amino-4-oxopyrimidine; Biopterin; THF-L-glutamate; 4-Amino-4-deoxychorismate; 4a-Hydroxytetrahydrobiopterin; 7-Cyano-7-carbaguanine; 7-Aminomethyl-7-carbaguanine; Molybdoenzyme molybdenum cofactor; Precursor Z; Tetrahydrosarcinapterin; Adenylated molybdopterin; Guanylyl molybdenum cofactor; 6-Carboxy-5,6,7,8-tetrahydropterin; 7-Carboxy-7-carbaguanine; L-threo-Tetrahydrobiopterin; 4-(beta-D-Ribofuranosyl)aniline 5'-phosphate; N-[(7,8-Dihydropterin-6-yl)methyl]-4-(beta-D-ribofuranosyl)aniline 5'-phosphate; 7,8-Dihydroneopterin 2'-phosphate; 7,8-Dihydroneopterin 2',3'-cyclic phosphate; 5,6,7,8-Tetrahydromonapterin; 7,8-Dihydromonapterin; 7,8-Dihydroxanthopterin; 7,8-Dihydromonapterin 3'-triphosphate; 4-(beta-D-Ribofuranosyl)phenol 5'-phosphate; (8S)-3',8-Cyclo-7,8-dihydroguanosine 5'-triphosphate; Cytidylyl molybdenum cofactor; Thio-molybdenum cofactor; 6-(1'-Hydroxy-2'-oxopropyl)-tetrahydropterin

Modules complete in this genome
* Molybdenum cofactor biosynthesis, GTP => molybdenum cofactor (M00880)

Related pathways
* Purine metabolism; Benzoate degradation; Phenylalanine, tyrosine and tryptophan biosynthesis; One carbon pool by folate; Methane metabolism
